Organism: Cucumis sativus
Source: PlantRegMap
Method: promoter scan with the factor's binding motif, no further support

Genes with the motif in their promoter (299):
Cucsa.119900, Cucsa.383630, Cucsa.179870, Cucsa.120180, Cucsa.134510, Cucsa.251960, Cucsa.359430, Cucsa.383780, Cucsa.051250, Cucsa.146900, Cucsa.124700, Cucsa.297940, Cucsa.312060, Cucsa.198510, Cucsa.341750, Cucsa.019310, Cucsa.157790, Cucsa.345940, Cucsa.352750, Cucsa.066920, Cucsa.176770, Cucsa.378600, Cucsa.310530, Cucsa.252520, Cucsa.098040,
Cucsa.283100, Cucsa.023970, Cucsa.086750, Cucsa.016460, Cucsa.308990, Cucsa.146640, Cucsa.083410, Cucsa.093810, Cucsa.388240, Cucsa.197970, Cucsa.058140, Cucsa.342130, Cucsa.143470, Cucsa.198550, Cucsa.302990, Cucsa.158030, Cucsa.101050, Cucsa.240240, Cucsa.395930, Cucsa.045770, Cucsa.136630, Cucsa.285090, Cucsa.045260, Cucsa.337060, Cucsa.228200,
Cucsa.308510, Cucsa.368390, Cucsa.364540, Cucsa.142320, Cucsa.186150, Cucsa.388780, Cucsa.129670, Cucsa.094870, Cucsa.391900, Cucsa.394000, Cucsa.003960, Cucsa.119060, Cucsa.224270, Cucsa.385430, Cucsa.359920, Cucsa.363110, Cucsa.355570, Cucsa.239520, Cucsa.093390, Cucsa.172930, Cucsa.132760, Cucsa.340720, Cucsa.302670, Cucsa.091410, Cucsa.079290,
Cucsa.273050, Cucsa.166430, Cucsa.166420, Cucsa.179690, Cucsa.349850, Cucsa.129340, Cucsa.365960, Cucsa.288600, Cucsa.192540, Cucsa.179240, Cucsa.124300, Cucsa.394150, Cucsa.097740, Cucsa.273380, Cucsa.093420, Cucsa.249380, Cucsa.360630, Cucsa.176000, Cucsa.101320, Cucsa.079050, Cucsa.123680, Cucsa.010590, Cucsa.103590, Cucsa.176400, Cucsa.042210,
Cucsa.177500, Cucsa.120430, Cucsa.184480, Cucsa.086020, Cucsa.154510, Cucsa.312730, Cucsa.042360, Cucsa.139380, Cucsa.160030, Cucsa.366450, Cucsa.308300, Cucsa.157080, Cucsa.332310, Cucsa.128380, Cucsa.129100, Cucsa.045490, Cucsa.043270, Cucsa.255580, Cucsa.380570, Cucsa.396130, Cucsa.043510, Cucsa.049050, Cucsa.339330, Cucsa.045540, Cucsa.374150,
Cucsa.258430, Cucsa.259380, Cucsa.363580, Cucsa.167590, Cucsa.280760, Cucsa.206940, Cucsa.395430, Cucsa.180080, Cucsa.097280, Cucsa.342180, Cucsa.361010, Cucsa.385310, Cucsa.085930, Cucsa.072860, Cucsa.332400, Cucsa.135520, Cucsa.107100, Cucsa.349070, Cucsa.104780, Cucsa.252000, Cucsa.285520, Cucsa.018090, Cucsa.283990, Cucsa.201070, Cucsa.234810,
Cucsa.302920, Cucsa.334630, Cucsa.018400, Cucsa.349360, Cucsa.335560, Cucsa.334860, Cucsa.022950, Cucsa.283380, Cucsa.048530, Cucsa.175290, Cucsa.194390, Cucsa.175870, Cucsa.049870, Cucsa.248880, Cucsa.284890, Cucsa.149280, Cucsa.095470, Cucsa.274440, Cucsa.153180, Cucsa.248460, Cucsa.272490, Cucsa.338830, Cucsa.147790, Cucsa.102080, Cucsa.153320,
Cucsa.192720, Cucsa.142930, Cucsa.237900, Cucsa.271800, Cucsa.175510, Cucsa.078890, Cucsa.332500, Cucsa.125520, Cucsa.256740, Cucsa.249880, Cucsa.084710, Cucsa.120990, Cucsa.123510, Cucsa.199870, Cucsa.284790, Cucsa.094490, Cucsa.165140, Cucsa.281070, Cucsa.184420, Cucsa.078360, Cucsa.281950, Cucsa.394670, Cucsa.167580, Cucsa.257550, Cucsa.312330,
Cucsa.197300, Cucsa.252250, Cucsa.194220, Cucsa.159730, Cucsa.340960, Cucsa.143310, Cucsa.087800, Cucsa.041540, Cucsa.170000, Cucsa.160940, Cucsa.177180, Cucsa.130510, Cucsa.195000, Cucsa.362600, Cucsa.302890, Cucsa.048330, Cucsa.084650, Cucsa.126870, Cucsa.239770, Cucsa.284510, Cucsa.207430, Cucsa.153400, Cucsa.094840, Cucsa.083350, Cucsa.258400,
Cucsa.106420, Cucsa.044800, Cucsa.059010, Cucsa.311900, Cucsa.311240, Cucsa.288580, Cucsa.117270, Cucsa.249960, Cucsa.312170, Cucsa.042690, Cucsa.157050, Cucsa.245310, Cucsa.228510, Cucsa.311490, Cucsa.253610, Cucsa.197190, Cucsa.105250, Cucsa.099450, Cucsa.106870, Cucsa.149720, Cucsa.162660, Cucsa.196820, Cucsa.234360, Cucsa.047150, Cucsa.175440,
Cucsa.005200, Cucsa.345970, Cucsa.178380, Cucsa.285710, Cucsa.062320, Cucsa.359270, Cucsa.311520, Cucsa.295150, Cucsa.153480, Cucsa.350840, Cucsa.255040, Cucsa.116910, Cucsa.292760, Cucsa.258050, Cucsa.140310, Cucsa.187440, Cucsa.168310, Cucsa.042060, Cucsa.337390, Cucsa.288920, Cucsa.084220, Cucsa.074400, Cucsa.379760, Cucsa.011720, Cucsa.197400,
Cucsa.017290, Cucsa.365160, Cucsa.252070, Cucsa.349220, Cucsa.174140, Cucsa.239450, Cucsa.321810, Cucsa.085240, Cucsa.318680, Cucsa.148140, Cucsa.005970, Cucsa.095800, Cucsa.103620, Cucsa.193050, Cucsa.288790, Cucsa.050070, Cucsa.202510, Cucsa.286460, Cucsa.303540, Cucsa.256370, Cucsa.341780, Cucsa.281140, Cucsa.126430, Cucsa.378590

Regulon: Cucsa.127480 targets
